One subsystem of Gut microbiome atlas model msp_1853, a genome-scale metabolic model of unclassified Elusimicrobia (metagenomic species pangenome msp_1853): 9 reactions.
The model file names no subsystems; reactions are grouped by the subsystem or pathway that their identifiers have in BiGG, VMH, KEGG or MetaCyc, so a group may be only a fragment of its pathway.

reaction | equation | compartment | EC | gene rule | PMID
sn-Glycerol-3-phosphate:NAD+ 2-oxidoreductase | NADH + H+ + Glycerone-phosphate -> NAD + Glycerol-3-phosphate | cytosol | 1.1.1.8, 1.1.1.94, 1.1.1.261 | - | -
CDPdiacylglycerol:sn-glycerol-3-phosphate 3-phosphatidyltransferase | Glycerol-3-phosphate + CDP-diacylglycerol -> CMP + Phosphatidylglycerophosphate | cytosol | 2.7.8.5 | - | -
Phosphatidylglycerophosphate phosphohydrolase | H2O + Phosphatidylglycerophosphate -> Phosphate + H+ + Phosphatidylglycerol | cytosol | 3.1.3.27 | - | -
cardiolipin synthase | 2 Phosphatidylglycerol <-> Glycerol + Cardiolipin | cytosol | 2.7.8.- | - | -
sn-Glycerol-3-phosphate:NADP+ 2-oxidoreductase | NADPH + H+ + Glycerone-phosphate -> NADP + Glycerol-3-phosphate | cytosol | 1.1.1.261, 1.1.1.94 | - | -
sn-Glycero-3-phosphocholine glycerophosphohydrolase | H2O + Glycerophosphocholine -> Glycerol-3-phosphate + Choline | cytosol | 3.1.4.2, 3.1.4.46 | - | -
sn-Glycero-3-phosphoethanolamine glycerophosphohydrolase | H2O + Glycerophosphoethanolamine -> Glycerol-3-phosphate + Aminoethanol | cytosol | 3.1.4.2, 3.1.4.46 | - | -
CTP:phosphatidate cytidyltransferase | CTP + 1,2-diacyl-sn-glycerol 3-phosphate <-> PPi + CDP-diacylglycerol | cytosol | 2.7.7.41 | - | -
Phsophatidyl-L-serine carboxy-lyase | H+ + ps_BS -> CO2 + Phosphatidylethanolamine | cytosol | 4.1.1.65 | - | -

Subsystem: Glycerophospholipid metabolism